Negative feedback regulation of MAPK pathway

Organism: Drosophila melanogaster
Source: Reactome R-DME-5674499

Inferred computationally, by protein orthology, from the curated human pathway; names of forms and residue numbers follow that pathway's proteins.

Evidence (PubMed): 21613978, 7478553, 19219045, 8626428, 19933846, 15664191, 21177493, 16508002, 14654779

Part of: Negative regulation of MAPK pathway

Steps (the source gives no order):

1. Activated MAPKs phosphorylate BRAF
Reaction: 4 ATP [cytosol] + p-S446,T599,S602,S729 BRAF (Raf) [plasma membrane] -> phospho-hyperphosphorylated BRAF (Raf) [plasma membrane] + 4 ADP [cytosol]
Catalyst: p-T,Y MAPK monomers and dimers [cytosol], protein serine/threonine kinase activity (EC 2.7.11.-)
Where:
  p-S446,T599,S602,S729 BRAF (Raf): with O-phospho-L-serine at 446, O-phospho-L-serine at 729, O-phospho-L-threonine at 599, O-phospho-L-serine at 602
  phospho-hyperphosphorylated BRAF (Raf): with O-phospho-L-serine at 446, O-phospho-L-serine at 729, O-phospho-L-threonine at 599, O-phospho-L-serine at 602, O-phospho-L-serine at 151, O-phospho-L-serine at 750, O-phospho-L-threonine at 753, O-phospho-L-threonine at 401
  p-T,Y MAPK monomers and dimers = any of p-ERK dimer, p-T,Y MAPKs
  p-ERK dimer = any of p-T202, Y204 MAPK3 dimer, p-T185,Y187 MAPK1 dimer
  p-T202, Y204 MAPK3 dimer = complex of 2 p-T202,Y204-MAPK3 (rl)
  p-T202,Y204-MAPK3 (rl): with O-phospho-L-threonine at 202, O4'-phospho-L-tyrosine at 204
  p-T185,Y187 MAPK1 dimer = complex of 2 p-T185,Y187-MAPK1 (rl)
  p-T185,Y187-MAPK1 (rl): with O-phospho-L-threonine at 185, O4'-phospho-L-tyrosine at 187
  p-T,Y MAPKs = any of p-T202,Y204-MAPK3 (rl), p-T185,Y187-MAPK1 (rl)
Evidence (PubMed): 19933846, 16508002, 14654779

2. Activated MAPK phosphorylates RAF1
Reaction: 6 ATP [cytosol] + p-S338,Y341,T491,S494,S621 RAF1 (Raf) [plasma membrane] -> phospho-hyperphosphorylated RAF1 (Raf) [plasma membrane] + 6 ADP [cytosol]
Catalyst: p-T,Y MAPK monomers and dimers [cytosol], protein serine/threonine kinase activity (EC 2.7.11.-)
Where:
  p-S338,Y341,T491,S494,S621 RAF1 (Raf): with O-phospho-L-serine at 621, O4'-phospho-L-tyrosine at 341, O-phospho-L-serine at 338, O-phospho-L-threonine at 491, O-phospho-L-serine at 494
  phospho-hyperphosphorylated RAF1 (Raf): with O-phospho-L-serine at 621, O4'-phospho-L-tyrosine at 341, O-phospho-L-serine at 338, O-phospho-L-threonine at 491, O-phospho-L-serine at 494, O-phospho-L-serine at 29, O-phospho-L-serine at 43, O-phospho-L-serine at 259, O-phospho-L-serine at 296, O-phospho-L-serine at 301, O-phospho-L-serine at 642
Evidence (PubMed): 15664191, 20674547

3. Activated MAPKs phosphorylate MAP2K1
Reaction: ATP + p-2S MAP2K1:p-2S MAPK2K2 heterodimer -> p-2S,T MAP2K1:p-2S MAPK2K2 heterodimer + ADP
Location: cytosol
Catalyst: p-T,Y MAPK monomers and dimers, protein serine/threonine kinase activity (EC 2.7.11.-)
Where:
  p-2S MAP2K1:p-2S MAPK2K2 heterodimer = complex of p-S222,S226-MAP2K2 (Dsor1), p-S218,S222-MAP2K1 (Dsor1)
  p-S222,S226-MAP2K2 (Dsor1): with O-phospho-L-serine at 222, O-phospho-L-serine at 226
  p-S218,S222-MAP2K1 (Dsor1): with O-phospho-L-serine at 218, O-phospho-L-serine at 222
  p-2S,T MAP2K1:p-2S MAPK2K2 heterodimer = complex of p-S222,S226-MAP2K2 (Dsor1), p-S,218, S222,T292 MAP2K1 (Dsor1)
  p-S,218, S222,T292 MAP2K1 (Dsor1): with O-phospho-L-threonine at 292, O-phospho-L-serine at 218, O-phospho-L-serine at 222
Evidence (PubMed): 10567369, 19219045, 8013650

Participating genes (3): Dsor1, Raf, rl